Archaeal ribosomal proteins in Desemzia incerta EGm139

Genome GCF_030126965.1 (Bacilli); 1 of 33 orthologous groups present.

- Rpl7Ae, Ribosomal protein L7Ae (RNA K-turn-binding protein) (COG1358): QNK01_RS09805 (WP_284029211.1, 101 aa)
Not found in this genome: RPP1A (COG2058), RPL13 (COG4352), RPL14A (COG2163), RPL15A (COG1632), RPL18A (COG1727), RPL19A (COG2147), RPL20A (COG2157), RPL21A (COG2139), RPL24A (COG2075), RPL30E (COG1911), RPL31A (COG2097), Rpl32e (COG1717), RPL34A (COG2174), Rpl35A (COG2451), RPL43A (COG1997), RPL37A (COG2126), RPL39 (COG2167), RPL40A (COG1552), RPL42A (COG1631), RPS3A (COG1890), RPS4A (COG1471), RPS6A (COG2125), RPS8A (COG2007), RPS17A (COG1383), RPS19A (COG2238), RPS24A (COG2004), RPS25 (COG4901), RPS26B (COG4830), RPS27ae (COG1998), RPS27A (COG2051), RPS28A (COG2053), RPS30 (COG4919)
